MapMan bin: Protein translocation > chloroplast > inner envelope TIC translocation system > redox regulon complex
Species: Brassica napus
Database: MapMan bin assignment (PLAZA 5.0)
Identifier: 23.1.3.5
Parent bin: Protein translocation > chloroplast > inner envelope TIC translocation system
Child terms with annotated genes: Protein translocation > chloroplast > inner envelope TIC translocation system > redox regulon complex > component Tic32 (6); Protein translocation > chloroplast > inner envelope TIC translocation system > redox regulon complex > component Tic55 (2); Protein translocation > chloroplast > inner envelope TIC translocation system > redox regulon complex > component Tic62 (2)

Protein translocation > chloroplast > inner envelope TIC translocation system > redox regulon complex > component Tic32 (6):
A01p14620 A08p16140 A09p27660 C01p18130 C03p84670 C09p35010

Protein translocation > chloroplast > inner envelope TIC translocation system > redox regulon complex > component Tic55 (2):
- A03p26990
- C03p32390

Protein translocation > chloroplast > inner envelope TIC translocation system > redox regulon complex > component Tic62 (2):
A05p30660, C05p46540
